One subsystem of KBase model GCF_000950575.1, a genome-scale metabolic model of Psychromicrobium lacuslunae: 7 reactions and 5 genes.
The model file names no subsystems; reactions are grouped by the subsystem or pathway that their identifiers have in BiGG, VMH, KEGG or MetaCyc, so a group may be only a fragment of its pathway.

1. Undecaprenyl-diphosphate phosphohydrolase, EC 3.6.1.27
   H2O + Bactoprenyl diphosphate => Phosphate + 2 H+ + Undecaprenylphosphate  (cytosol)
   Genes: UM93_RS04295

2. UDPMurAc(oyl-L-Ala-D-gamma-Glu-L-Lys-D-Ala-D-Ala):undecaprenyl-phosphate phospho-N-acetylmuramoyl-pentapeptide-transferase, EC 2.7.8.13
   Undecaprenylphosphate + UDPMurAc(oyl-L-Ala-D-gamma-Glu-L-Lys-D-Ala-D-Ala) <=> UMP + MurAc(oyl-L-Ala-D-gamma-Glu-L-Lys-D-Ala-D-Ala)-diphospho- undecaprenol  (cytosol)
   Genes: UM93_RS02850

3. UDP-N-acetylmuramoyl-L-alanyl-gamma-D-glutamyl-meso-2,6-diaminopimeloyl-D-alanyl-D-alanine:undecaprenyl-phosphate phospho-N-acetylmuramoyl-pentapeptide-transferase, EC 2.7.8.13
   Undecaprenylphosphate + UDP-N-acetylmuramoyl-L-alanyl-D-glutamyl-6-carboxy-L-lysyl-D-alanyl- D-alanine <=> UMP + Undecaprenyl-diphospho-N-acetylmuramoyl-L-alanyl-D-glutamyl-meso-2-6-diaminopimeloyl-D-alanyl-D-alanine  (cytosol)
   Genes: UM93_RS02850

4. UDP-N-acetyl-D-glucosamine:undecaprenyl-diphospho-N-acetylmuramoyl-L-alanyl-gamma-D-glutamyl-meso-2,6-diaminopimeloyl-D-alanyl-D-alanine 4-beta-N-acetylglucosaminlytransferase, EC 2.4.1.227
   UDP-N-acetylglucosamine + Undecaprenyl-diphospho-N-acetylmuramoyl-L-alanyl-D-glutamyl-meso-2-6-diaminopimeloyl-D-alanyl-D-alanine <=> UDP + Undecaprenyl-diphospho-N-acetylmuramoyl--N-acetylglucosamine-L-ala-D-glu-meso-2-6-diaminopimeloyl-D-ala-D-ala  (cytosol)
   Genes: UM93_RS02865

5. Undecaprenyl-diphospho-N-acetylmuramoyl-(N-acetylglucosamine)-, EC 6.3.1.2
   ATP + NH3 + Undecaprenyl-diphospho-N-acetylmuramoyl--N-acetylglucosamine-L-ala-D-glu-meso-2-6-diaminopimeloyl-D-ala-D-ala => ADP + Phosphate + H+ + Undecaprenyl-diphospho-N-acetylmuramoyl-(N-acetylglucosamine)-L-alanyl-D-glutaminyl-meso-2,6-diaminopimeloyl-D-alanyl-D-alanine  (cytosol)
   Genes: UM93_RS02970 and UM93_RS03020

6. UDP-N-acetyl-D-glucosamine:N-acetyl-alpha-D-muramyl(oyl-L-Ala-gamma-D-Glu-L-Lys-D-Ala-D-Ala)-diphosphoundecaprenol 4-beta-N-acetylglucosaminlytransferase, EC 2.4.1.227
   UDP-N-acetylglucosamine + MurAc(oyl-L-Ala-D-gamma-Glu-L-Lys-D-Ala-D-Ala)-diphospho- undecaprenol <=> UDP + Undecaprenyl-diphospho-N-acetylmuramoyl-(N-acetylglucosamine)-L-alanyl-gamma-D-glutamyl-L-lysyl-D-alanyl-D-alanine  (cytosol)
   Genes: UM93_RS02865

7. Undecaprenyl-diphospho-N-acetylmuramoyl-(N-acetylglucosamine)-L-alanyl-gamma-D-glutamyl-L-lysyl-D-alanyl-D-alanine:ammonia ligase (ADP-forming), EC 6.3.5.-
   ATP + NH3 + Undecaprenyl-diphospho-N-acetylmuramoyl-(N-acetylglucosamine)-L-alanyl-gamma-D-glutamyl-L-lysyl-D-alanyl-D-alanine => ADP + Phosphate + H+ + Undecaprenyl-diphospho-N-acetylmuramoyl-(N-acetylglucosamine)-L-alanyl-D-isoglutaminyl-L-lysyl-D-alanyl-D-alanine  (cytosol)
   Genes: UM93_RS03020 and UM93_RS02970

Subsystem: Peptidoglycan biosynthesis